Pathway: Glycolysis / Gluconeogenesis - Gemella haemolysans
KEGG pathway gha00010
Organism: Gemella haemolysans (Prokaryotes > Bacteria > Bacilli > Gemella)
Projected from a reference pathway through KEGG orthologs, so not all of it need apply to this organism.
Only part of this genome's gene assignments is listed here.
Class: Metabolism > Carbohydrate metabolism

Glycolysis, core module involving three-carbon compounds (module M00002, complete in this genome)
(1) Glycerone phosphate <=> D-Glyceraldehyde 3-phosphate. D-Glyceraldehyde 3-phosphate <=> Glycerone phosphate (R01015, EC 5.3.1.1). Catalysed by triosephosphate isomerase (TIM): tpiA (NCTC10459_01501).
(2) D-Glyceraldehyde 3-phosphate <=> 3-Phospho-D-glyceroyl phosphate. D-Glyceraldehyde 3-phosphate + Orthophosphate + NAD+ <=> 3-Phospho-D-glyceroyl phosphate + NADH + H+ (R01061, EC 1.2.1.12). Catalysed by glyceraldehyde 3-phosphate dehydrogenase (phosphorylating): gap (NCTC10459_01503).
(3) 3-Phospho-D-glyceroyl phosphate <=> 3-Phospho-D-glycerate. ATP + 3-Phospho-D-glycerate <=> ADP + 3-Phospho-D-glyceroyl phosphate (R01512, EC 2.7.2.3). Catalysed by phosphoglycerate kinase: pgk (NCTC10459_01502).
(4) 3-Phospho-D-glycerate <=> 2-Phospho-D-glycerate. 2-Phospho-D-glycerate <=> 3-Phospho-D-glycerate (R01518, EC 5.4.2.11). Catalysed by 2,3-bisphosphoglycerate-dependent phosphoglycerate mutase: gpmA_3 (NCTC10459_00848).
(5) 2-Phospho-D-glycerate <=> Phosphoenolpyruvate. 2-Phospho-D-glycerate <=> Phosphoenolpyruvate + H2O (R00658, EC 4.2.1.11). Catalysed by enolase 1/2/3: eno (NCTC10459_01500).
(6) Phosphoenolpyruvate => Pyruvate. ATP + Pyruvate <=> ADP + Phosphoenolpyruvate (R00200, EC 2.7.1.40). Catalysed by pyruvate kinase: pyk_1 (NCTC10459_00453), pyk_2 (NCTC10459_01649), pyk_3 (NCTC10459_01672).

Pyruvate oxidation, pyruvate => acetyl-CoA (module M00307, complete in this genome)
(1) Pyruvate + Thiamin diphosphate => 2-(alpha-Hydroxyethyl)thiamine diphosphate. Pyruvate + Thiamin diphosphate <=> 2-(alpha-Hydroxyethyl)thiamine diphosphate + CO2 (R00014, EC 1.2.4.1). Catalysed by pyruvate dehydrogenase E1 component subunit alpha: acoA (NCTC10459_01427); pyruvate dehydrogenase E1 component subunit beta: pdhB (NCTC10459_01426).
(2) 2-(alpha-Hydroxyethyl)thiamine diphosphate + Enzyme N6-(lipoyl)lysine <=> [Dihydrolipoyllysine-residue acetyltransferase] S-acetyldihydrolipoyllysine + Thiamin diphosphate (R03270, EC 1.2.4.1). Catalysed by pyruvate dehydrogenase E1 component subunit alpha: acoA; pyruvate dehydrogenase E1 component subunit beta: pdhB.
(3) [Dihydrolipoyllysine-residue acetyltransferase] S-acetyldihydrolipoyllysine <=> Acetyl-CoA + Enzyme N6-(dihydrolipoyl)lysine. Acetyl-CoA + Enzyme N6-(dihydrolipoyl)lysine <=> CoA + [Dihydrolipoyllysine-residue acetyltransferase] S-acetyldihydrolipoyllysine (R02569, EC 2.3.1.12). Catalysed by pyruvate dehydrogenase E2 component (dihydrolipoyllysine-residue acetyltransferase): pdhC (NCTC10459_01425).
* Alternative to steps 1-3: Pyruvate => Acetyl-CoA. Pyruvate + CoA + NAD+ <=> Acetyl-CoA + CO2 + NADH + H+ (R00209, EC 1.2.1.104). Catalysed by pyruvate dehydrogenase E1 component subunit alpha: acoA; pyruvate dehydrogenase E1 component subunit beta: pdhB; dihydrolipoyl dehydrogenase: NCTC10459_01424; pyruvate dehydrogenase E2 component (dihydrolipoyllysine-residue acetyltransferase): pdhC. Alternatively: 2 Reduced ferredoxin + Acetyl-CoA + CO2 + 2 H+ <=> 2 Oxidized ferredoxin + Pyruvate + CoA (R01196, EC 1.2.7.11). Catalysed by 2-oxoglutarate/2-oxoacid ferredoxin oxidoreductase subunit alpha: NCTC10459_00479; 2-oxoglutarate/2-oxoacid ferredoxin oxidoreductase subunit beta: porB (NCTC10459_00480).
(4) Enzyme N6-(dihydrolipoyl)lysine <=> Enzyme N6-(lipoyl)lysine. Enzyme N6-(dihydrolipoyl)lysine + NAD+ <=> Enzyme N6-(lipoyl)lysine + NADH + H+ (R07618, EC 1.8.1.4). Catalysed by dihydrolipoyl dehydrogenase: NCTC10459_01424.

Glycolysis (Embden-Meyerhof pathway), glucose => pyruvate (module M00001, partly present)
(1) alpha-D-Glucose => alpha-D-Glucose 6-phosphate. Reaction R01786 or R02189 or R09085.
(2) alpha-D-Glucose 6-phosphate <=> D-Fructose 6-phosphate (R13199, EC 5.3.1.9). Catalysed by glucose-6-phosphate isomerase: pgi (NCTC10459_01339).
(3) D-Fructose 6-phosphate => D-Fructose 1,6-bisphosphate. ATP + D-Fructose 6-phosphate <=> ADP + D-Fructose 1,6-bisphosphate (R00756, EC 2.7.1.11). Catalysed by 6-phosphofructokinase 1: pfkA (NCTC10459_01650).
(4) D-Fructose 1,6-bisphosphate <=> Glycerone phosphate + D-Glyceraldehyde 3-phosphate (R01068, EC 4.1.2.13). Catalysed by fructose-bisphosphate aldolase, class II: fba (NCTC10459_00785).
(5) Glycerone phosphate <=> D-Glyceraldehyde 3-phosphate. Reaction R01015 (tpiA), as in step 1 of module M00002.
(6) D-Glyceraldehyde 3-phosphate <=> 3-Phospho-D-glyceroyl phosphate. Reaction R01061 (gap), as in step 2 of module M00002.
(7) 3-Phospho-D-glyceroyl phosphate <=> 3-Phospho-D-glycerate. Reaction R01512 (pgk), as in step 3 of module M00002.
(8) 3-Phospho-D-glycerate <=> 2-Phospho-D-glycerate. Reaction R01518 (gpmA_3), as in step 4 of module M00002.
(9) 2-Phospho-D-glycerate <=> Phosphoenolpyruvate. Reaction R00658 (eno), as in step 5 of module M00002.
(10) Phosphoenolpyruvate => Pyruvate. Reaction R00200 (pyk_1, pyk_2, pyk_3), as in step 6 of module M00002.

Further reactions
* D-Fructose 1,6-bisphosphate => D-Fructose 6-phosphate. D-Fructose 1,6-bisphosphate + H2O <=> D-Fructose 6-phosphate + Orthophosphate (R00762, EC 3.1.3.11). Catalysed by fructose-1,6-bisphosphatase III: fbp (NCTC10459_01188).
* alpha-D-Glucose 6-phosphate <=> beta-D-Glucose 6-phosphate (R02739, EC 5.3.1.9). Catalysed by glucose-6-phosphate isomerase: pgi.
* alpha-D-Glucose 6-phosphate <=> beta-D-Fructose 6-phosphate (R02740, EC 5.3.1.9). Catalysed by glucose-6-phosphate isomerase: pgi.
* Pyruvate <=> Phosphoenolpyruvate. ATP + Pyruvate + Orthophosphate <=> AMP + Phosphoenolpyruvate + Diphosphate (R00206, EC 2.7.9.1). Catalysed by pyruvate, orthophosphate dikinase: ppdK (NCTC10459_01343).
* (S)-Lactate <=> Pyruvate. (S)-Lactate + NAD+ <=> Pyruvate + NADH + H+ (R00703, EC 1.1.1.27). Catalysed by L-lactate dehydrogenase: ldhP (NCTC10459_00005).
* D-Glucose 1-phosphate <=> alpha-D-Glucose 6-phosphate (R00959, EC 5.4.2.2). Catalysed by phosphoglucomutase: pgcA (NCTC10459_00516).
* D-Glucose => alpha-D-Glucose 6-phosphate. Protein N(pi)-phospho-L-histidine + D-Glucose <=> Protein histidine + alpha-D-Glucose 6-phosphate (R02738, EC 2.7.1.199). Catalysed by sugar PTS system EIIA component: crr (NCTC10459_01170); maltose/glucose PTS system EIICB component: glcB (NCTC10459_01574).
* Salicin => Salicin 6-phosphate. Protein N(pi)-phospho-L-histidine + Salicin <=> Protein histidine + Salicin 6-phosphate (R04394, EC 2.7.1.-). Catalysed by sugar PTS system EIIA component: crr.
* Arbutin => Arbutin 6-phosphate. Protein N(pi)-phospho-L-histidine + Arbutin <=> Protein histidine + Arbutin 6-phosphate (R05132, EC 2.7.1.-). Catalysed by sugar PTS system EIIA component: crr.

Modules complete in this genome
* Glycolysis, core module involving three-carbon compounds (M00002)
* Pyruvate oxidation, pyruvate => acetyl-CoA (M00307)
